# Biosynthesis of various plant secondary metabolites - Curtobacterium sp. BH-2-1-1
KEGG pathway cub00999
Organism: Curtobacterium sp. BH-2-1-1 (Prokaryotes > Bacteria > Actinomycetota > Curtobacterium)
Genes are placed on KEGG's reference pathway by orthology. The organism may not use every step.
Class: Metabolism > Biosynthesis of other secondary metabolites

Reactions:
* L-Methionine => S-Adenosyl-L-methionine. Orthophosphate + Diphosphate + S-Adenosyl-L-methionine <=> ATP + L-Methionine + H2O (R00177, EC 2.5.1.6). Catalysed by S-adenosylmethionine synthetase: BJK06_00330.
* cis-beta-D-Glucosyl-2-hydroxycinnamate => cis-2-Hydroxycinnamate. cis-beta-D-Glucosyl-2-hydroxycinnamate + H2O <=> cis-2-Hydroxycinnamate + D-Glucose (R04998, EC 3.2.1.21). Catalysed by beta-glucosidase: BJK06_10895; beta-glucosidase: BJK06_05815.
* 3-Dehydroshikimate => 3,5-Dehydroshikimate. 3-Dehydroshikimate + NADP+ <=> 3,5-Dehydroshikimate + NADPH + H+ (R12885, EC 1.1.1.25). Catalysed by shikimate dehydrogenase: BJK06_08790.
